Valine, leucine and isoleucine biosynthesis - Leptolyngbya boryana
KEGG pathway lbo00290
Organism: Leptolyngbya boryana (Prokaryotes > Bacteria > Cyanobacteriota > Leptolyngbya)
Derived from the reference map by orthology, which does not show that the pathway is active here.
Class: Metabolism > Amino acid metabolism

Valine/isoleucine biosynthesis, pyruvate => valine / 2-oxobutanoate => isoleucine (module M00019, complete in this genome):
1) Pyruvate => (S)-2-Acetolactate. (S)-2-Acetolactate + CO2 <=> 2 Pyruvate (R00226, EC 2.2.1.6). Catalysed by acetolactate synthase I/II/III large subunit: LBWT_32260, LBWT_33910; acetolactate synthase I/III small subunit: LBWT_50980.
2) (S)-2-Acetolactate <=> 3-Hydroxy-3-methyl-2-oxobutanoic acid (R05071, EC 1.1.1.86). Catalysed by ketol-acid reductoisomerase: LBWT_24650.
3) 3-Hydroxy-3-methyl-2-oxobutanoic acid <=> (R)-2,3-Dihydroxy-3-methylbutanoate. (R)-2,3-Dihydroxy-3-methylbutanoate + NADP+ <=> 3-Hydroxy-3-methyl-2-oxobutanoic acid + NADPH + H+ (R04440, EC 1.1.1.86). Catalysed by ketol-acid reductoisomerase: LBWT_24650.
- Alternative to steps 2-3: (S)-2-Acetolactate => (R)-2,3-Dihydroxy-3-methylbutanoate. (R)-2,3-Dihydroxy-3-methylbutanoate + NADP+ <=> (S)-2-Acetolactate + NADPH + H+ (R04439, EC 1.1.1.86). Catalysed by ketol-acid reductoisomerase: LBWT_24650.
4) (R)-2,3-Dihydroxy-3-methylbutanoate => 3-Methyl-2-oxobutanoic acid. (R)-2,3-Dihydroxy-3-methylbutanoate <=> 3-Methyl-2-oxobutanoic acid + H2O (R04441, EC 4.2.1.9). Catalysed by dihydroxy-acid dehydratase: LBWT_27220, LBWT_53280.
5) 3-Methyl-2-oxobutanoic acid => L-Valine. L-Valine + 2-Oxoglutarate <=> 3-Methyl-2-oxobutanoic acid + L-Glutamate (R01214, EC 2.6.1.42). Catalysed by branched-chain amino acid aminotransferase: LBWT_30320, LBWT_35370.
6) New starting compound: 2-Oxobutanoate => (S)-2-Aceto-2-hydroxybutanoate. Pyruvate + 2-Oxobutanoate <=> (S)-2-Aceto-2-hydroxybutanoate + CO2 (R08648, EC 2.2.1.6). Catalysed by acetolactate synthase I/II/III large subunit: LBWT_32260, LBWT_33910; acetolactate synthase I/III small subunit: LBWT_50980.
7) (S)-2-Aceto-2-hydroxybutanoate <=> (R)-3-Hydroxy-3-methyl-2-oxopentanoate (R05069, EC 1.1.1.86). Catalysed by ketol-acid reductoisomerase: LBWT_24650.
8) (R)-3-Hydroxy-3-methyl-2-oxopentanoate <=> (R)-2,3-Dihydroxy-3-methylpentanoate. (R)-2,3-Dihydroxy-3-methylpentanoate + NADP+ <=> (R)-3-Hydroxy-3-methyl-2-oxopentanoate + NADPH + H+ (R05068, EC 1.1.1.86). Catalysed by ketol-acid reductoisomerase: LBWT_24650.
9) (R)-2,3-Dihydroxy-3-methylpentanoate => (S)-3-Methyl-2-oxopentanoic acid. (R)-2,3-Dihydroxy-3-methylpentanoate <=> (S)-3-Methyl-2-oxopentanoic acid + H2O (R05070, EC 4.2.1.9). Catalysed by dihydroxy-acid dehydratase: LBWT_27220, LBWT_53280.
10) (S)-3-Methyl-2-oxopentanoic acid => L-Isoleucine. L-Isoleucine + 2-Oxoglutarate <=> (S)-3-Methyl-2-oxopentanoic acid + L-Glutamate (R02199, EC 2.6.1.42). Catalysed by branched-chain amino acid aminotransferase: LBWT_30320, LBWT_35370.

Leucine biosynthesis, 2-oxoisovalerate => 2-oxoisocaproate (module M00432, complete in this genome):
1) 3-Methyl-2-oxobutanoic acid + Acetyl-CoA => alpha-Isopropylmalate. alpha-Isopropylmalate + CoA <=> Acetyl-CoA + 3-Methyl-2-oxobutanoic acid + H2O (R01213, EC 2.3.3.13). Catalysed by 2-isopropylmalate synthase: LBWT_35020, LBWT_49080.
2) alpha-Isopropylmalate <=> (2R,3S)-3-Isopropylmalate. alpha-Isopropylmalate <=> 2-Isopropylmaleate + H2O (R03968, EC 4.2.1.33). Catalysed by 3-isopropylmalate/(R)-2-methylmalate dehydratase large subunit: LBWT_42100; 3-isopropylmalate/(R)-2-methylmalate dehydratase small subunit: LBWT_48310. Then: (2R,3S)-3-Isopropylmalate <=> 2-Isopropylmaleate + H2O (R04001, EC 4.2.1.33). Catalysed by 3-isopropylmalate/(R)-2-methylmalate dehydratase large subunit: LBWT_42100; 3-isopropylmalate/(R)-2-methylmalate dehydratase small subunit: LBWT_48310.
3) (2R,3S)-3-Isopropylmalate => 4-Methyl-2-oxopentanoate. (2R,3S)-3-Isopropylmalate + NAD+ <=> (2S)-2-Isopropyl-3-oxosuccinate + NADH + H+ (R04426, EC 1.1.1.85). Catalysed by 3-isopropylmalate dehydrogenase: LBWT_51060. Then: 4-Methyl-2-oxopentanoate + CO2 <=> (2S)-2-Isopropyl-3-oxosuccinate (R01652). Non-enzymatic.

Isoleucine biosynthesis, pyruvate => 2-oxobutanoate (module M00535, partly present):
1) Pyruvate => (R)-2-Methylmalate. Reaction R07399. No gene is listed for this step.
2) (R)-2-Methylmalate => 2-Methylmaleate. (R)-2-Methylmalate <=> 2-Methylmaleate + H2O (R03896, EC 4.2.1.35). Catalysed by 3-isopropylmalate/(R)-2-methylmalate dehydratase large subunit: LBWT_42100; 3-isopropylmalate/(R)-2-methylmalate dehydratase small subunit: LBWT_48310.
3) 2-Methylmaleate => D-erythro-3-Methylmalate. 2-Methylmaleate + H2O <=> D-erythro-3-Methylmalate (R03898, EC 4.2.1.35). Catalysed by 3-isopropylmalate/(R)-2-methylmalate dehydratase large subunit: LBWT_42100; 3-isopropylmalate/(R)-2-methylmalate dehydratase small subunit: LBWT_48310.
4) D-erythro-3-Methylmalate => 2-Oxobutanoate. 2-Oxobutanoate + CO2 + NADH + H+ <=> D-erythro-3-Methylmalate + NAD+ (R00994, EC 1.1.1.85). Catalysed by 3-isopropylmalate dehydrogenase: LBWT_51060.

Further reactions:
- L-Threonine => 2-Oxobutanoate. L-Threonine <=> 2-Oxobutanoate + Ammonia (R00996, EC 4.3.1.19). Catalysed by threonine dehydratase: LBWT_37170.
- 3-Methyl-2-oxobutanoic acid <=> L-Valine. L-Valine + Pyruvate <=> 3-Methyl-2-oxobutanoic acid + L-Alanine (R01215, EC 2.6.1.66). Catalysed by valine--pyruvate aminotransferase: LBWT_53640.
- L-Leucine <=> 4-Methyl-2-oxopentanoate. L-Leucine + 2-Oxoglutarate <=> 4-Methyl-2-oxopentanoate + L-Glutamate (R01090, EC 2.6.1.42). Catalysed by branched-chain amino acid aminotransferase: LBWT_30320, LBWT_35370.

Modules complete in this genome:
- Valine/isoleucine biosynthesis, pyruvate => valine / 2-oxobutanoate => isoleucine (M00019)
- Isoleucine biosynthesis, threonine => 2-oxobutanoate => isoleucine (M00570)
- Leucine biosynthesis, 2-oxoisovalerate => 2-oxoisocaproate (M00432)
